Mismatch repair - Chitinophaga horti
KEGG pathway chor03430
Organism: Chitinophaga horti (Prokaryotes > Bacteria > Bacteroidota > Chitinophaga)
Derived from the reference map by orthology, which does not show that the pathway is active here.
Only part of this genome's gene assignments is listed here.
Class: Genetic Information Processing > Replication and repair

DNA mismatch repair (MMR) is a highly conserved biological pathway that plays a key role in maintaining genomic stability. MMR corrects DNA mismatches generated during DNA replication, thereby preventing mutations from becoming permanent in dividing cells. MMR also suppresses homologous recombination and was recently shown to play a role in DNA damage signaling. Defects in MMR are associated with genome-wide instability, predisposition to certain types of cancer including HNPCC, resistance to certain chemotherapeutic agents, and abnormalities in meiosis and sterility in mammalian systems. The Escherichia coli MMR pathway has been extensively studied and is well characterized. In E. coli, the mismatch-activated MutS-MutL-ATP complex licenses MutH to incise the nearest unmethylated GATC sequence. UvrD and an exonuclease generate a gap. This gap is filled by pol III and DNA ligase. The GATC sites are then methylated by Dam. Several human MMR proteins have been identified based on their homology to E. coli MMR proteins. These include human homologs of MutS and MutL. Although E. coli MutS and MutL proteins are homodimers, human MutS and MutL homologs are heterodimers. The role of hemimethylated dGATC sites as a signal for strand discrimination is not conserved from E. coli to human. Human MMR is presumed to be nick-directed in vivo, and is thought to discriminate daughter and template strands using a strand-specific nick.

Genes:
ligA (MKQ68_20425): NAD-dependent DNA ligase LigA [K01972; EC 6.5.1.2]
dnaE (MKQ68_06280): DNA polymerase III subunit alpha [K02337; EC 2.7.7.7]
dnaE (MKQ68_17295): DNA polymerase III subunit alpha [K02337; EC 2.7.7.7]
dnaN (MKQ68_22085): DNA polymerase III subunit beta [K02338; EC 2.7.7.7]
holA (MKQ68_15880): DNA polymerase III subunit delta [K02340; EC 2.7.7.7]
MKQ68_23010: hypothetical protein [K02341; EC 2.7.7.7]
MKQ68_08100: exonuclease domain-containing protein [K02342; EC 2.7.7.7]
MKQ68_14520: 3'-5' exonuclease [K02342; EC 2.7.7.7]
MKQ68_18225: DNA polymerase III subunit gamma/tau [K02343; EC 2.7.7.7]
ssb (MKQ68_15985): single-stranded DNA-binding protein [K03111]
ssb (MKQ68_19005): single-stranded DNA-binding protein [K03111]
MKQ68_23300: single-stranded DNA-binding protein [K03111]
mutS (MKQ68_02205): DNA mismatch repair protein MutS [K03555]
mutL (MKQ68_22865): DNA mismatch repair endonuclease MutL [K03572]
MKQ68_20690: UvrD-helicase domain-containing protein [K03657; EC 5.6.2.4]
MKQ68_23035: ATP-dependent helicase [K03657; EC 5.6.2.4]
MKQ68_04335: DNA mismatch repair protein MutS [K07456]
recJ (MKQ68_25705): single-stranded-DNA-specific exonuclease RecJ [K07462; EC 3.1.-.-]
